UDP-alpha-D-glucuronate biosynthesis in Letharia lupina

Class: Nucleotide-sugar biosynthesis. Proteins placed by automatic annotation (unreviewed entries).

Sub-pathway: UDP-alpha-D-glucuronate from UDP-alpha-D-glucose
Step 1 of 1: UDP-glucose 6-dehydrogenase (EC 1.1.1.22). Genes: HO133_010444 (A0A8H6FE83)
  UDP-alpha-D-glucose + 2 NAD(+) + H2O = UDP-alpha-D-glucuronate + 2 NADH + 3 H(+) [RHEA:23596]
